Organism: Chelonoidis abingdonii. Proteins placed by automatic annotation (unreviewed entries).

Member: cholesterol monooxygenase (side-chain-cleaving) (EC 1.14.15.6). Genes: CYP11A1 (A0A8C0GCH3)
  6 reduced [adrenodoxin] + cholesterol + 3 O2 + 6 H(+) = 4-methylpentanal + pregnenolone + 6 oxidized [adrenodoxin] + 4 H2O [RHEA:35739]

Pathway: C21-steroid hormone metabolism (lipid metabolism) in Chelonoidis abingdonii.
